Organism: Mesoplasma coleopterae. Proteins placed by automatic annotation (unreviewed entries).

Other members. Genes: dfrA (MCOLE_v1c03970, A0A2K8P2C0)

Pathway: tetrahydrofolate biosynthesis (cofactor biosynthesis) in Mesoplasma coleopterae.
